Organism: Trifolium pratense
Source: RedcloverCyc enzyme list, placed on PMN pathways by enzyme name (computationally predicted pathway/genome database)

Steps:
1. (3S)-2,3-epoxy-2,3-dihydrosqualene => lupeol (EC 5.4.99.41)
   enzyme: lupeol synthase, encoded by TP57577_TGAC_V2_GENE21361, TP57577_TGAC_V2_GENE36716

Genes (2): TP57577_TGAC_V2_GENE21361, TP57577_TGAC_V2_GENE36716

The pathway described above is: lupeol biosynthesis

Identifier: PWY-112
Pathway class: Triterpenoid Biosynthesis
Evidence in the reference record: experimental
References: PMID 10930257, 9883589

Summary (from the reference record of this pathway):
General Information: Thousands of nonsteroidal triterpenes have been identified and, in spite of their elusive functions, the ubiquity of these compounds among higher plants implies that they are essential. Lupeol is a pentacyclic triterpene present in plants but not fungi and animals. Lupeol displays anti-inflammatory properties when administered to rats, yet, unlike other non-steroidal anti-inflammatory drugs, had no antinociceptive, anti-pyretic and ulcerogenic actions [PMID 11378285]. Lupeol was also reported to be involved in apoptosis [PMID 14719056]. Key Notes on the Enzymes: Lupeol is synthesized by oxidosqualene cyclases from oxidosqualene. These enzymes catalyze the cyclization, rearrangement and deprotonation of oxidosqualene to simultaneously form a variety of triterpene compounds in varying amounts. The first lupeol synthase identified from Arabidopsis thaliana was thus shown to catalyze the formation of -not only- lupeol but lupan-3β,20-diol, β-amyrin, germanicol, taraxasterol and Ψ-taraxasterol [PMID 10930257].
